Lipoprotein biosynthesis (N-acyl transfer) in Rhizobium sophoriradicis

Class: Protein modification. Proteins placed by automatic annotation (unreviewed entries).

Member: apolipoprotein N-acyltransferase (EC 2.3.1.269). Genes: lnt (CPT34_13065, A0A2A5KUC1)
  N-terminal S-1,2-diacyl-sn-glyceryl-L-cysteinyl-[lipoprotein] + a glycerophospholipid = N-acyl-S-1,2-diacyl-sn-glyceryl-L-cysteinyl-[lipoprotein] + a 2-acyl-sn-glycero-3-phospholipid + H(+) [RHEA:48228]
